Methylamine degradation in Pseudomonas kielensis

Class: One-carbon metabolism. Proteins placed by automatic annotation (unreviewed entries).

Other members. Genes: H7995_26555 (A0A7X1GJ70), mauD (H7995_26550, A0A7X1GK79)
